Organism: Roseomonas mucosa. Proteins placed by automatic annotation (unreviewed entries).

Sub-pathway: L-tryptophan from chorismate
Step 1 of 5: anthranilate synthase (EC 4.1.3.27). Genes: APZ41_011815 (A0A1S8D423)
  chorismate + L-glutamine = anthranilate + pyruvate + L-glutamate + H(+) [RHEA:21732]
Step 2 of 5: anthranilate phosphoribosyltransferase (EC 2.4.2.18). Genes: trpD (APZ41_013520, A0A1S8D501)
  N-(5-phospho-beta-D-ribosyl)anthranilate + diphosphate = 5-phospho-alpha-D-ribose 1-diphosphate + anthranilate [RHEA:11768]
Step 3 of 5: phosphoribosylanthranilate isomerase (EC 5.3.1.24). Genes: trpF (APZ41_006830, A0A1S8D6C5)
  N-(5-phospho-beta-D-ribosyl)anthranilate = 1-(2-carboxyphenylamino)-1-deoxy-D-ribulose 5-phosphate [RHEA:21540]
Step 4 of 5: indole-3-glycerol-phosphate synthase (EC 4.1.1.48). Genes: trpC (APZ41_013515, A0A1S8D4B2)
  1-(2-carboxyphenylamino)-1-deoxy-D-ribulose 5-phosphate + H(+) = (1S,2R)-1-C-(indol-3-yl)glycerol 3-phosphate + CO2 + H2O [RHEA:23476]
Step 5 of 5: tryptophan synthase (EC 4.2.1.20). Genes: trpA (APZ41_018630, A0A1S8D1L3), trpB (APZ41_018635, A0A1S8D2J6)
  (1S,2R)-1-C-(indol-3-yl)glycerol 3-phosphate + L-serine = D-glyceraldehyde 3-phosphate + L-tryptophan + H2O [RHEA:10532]

Pathway: L-tryptophan biosynthesis (amino-acid biosynthesis) in Roseomonas mucosa.
